Threonine and Lysine Metabolism in Cetobacterium ceti ATCC 700028
Subsystem of EMBL GEMs Cetobacterium ceti ATCC 700028, a genome-scale metabolic model of Cetobacterium ceti ATCC 700028. It holds 7 reactions and 6 genes.
The model file names no subsystems; reactions are grouped by the subsystem or pathway that their identifiers have in BiGG, VMH, KEGG or MetaCyc, so a group may be only a fragment of its pathway.

1. L-allo-threonine dehydrogenase (ATHRDHr), EC 1.1.1.381
   L-Allo-threonine + NADP+ <=> L-2-Amino-3-oxobutanoate + H+ + NADPH  (cytosol)
   Genes: WP_078692777.1

2. Lysine decarboxylase (LYSDC), EC 4.1.1.18
   H+ + L-Lysine => 1,5-Diaminopentane + CO2  (cytosol)
   Genes: WP_078692826.1

3. Phospho-L-threonine phosphatase (periplasmic) (PTHRpp), EC 3.1.3
   H2O + L-Threonine O-3-phosphate => Phosphate + L-Threonine  (periplasm)
   Genes: WP_078694376.1

4. Succinyl-diaminopimelate desuccinylase (SDPDS), EC 3.5.1.18
   H2O + N-Succinyl-LL-2,6-diaminoheptanedioate => LL-2,6-Diaminoheptanedioate + Succinate  (cytosol)
   Genes: WP_078692829.1 or WP_078693588.1

5. Diaminopimelate epimerase (DAPE), EC 5.1.1.7
   LL-2,6-Diaminoheptanedioate <=> Meso-2,6-Diaminoheptanedioate  (cytosol)
   Genes: WP_078692961.1

6. Succinyldiaminopimelate transaminase (SDPTA), EC 2.6.1.17
   2-Oxoglutarate + N-Succinyl-LL-2,6-diaminoheptanedioate <=> L-Glutamate + N-Succinyl-2-L-amino-6-oxoheptanedioate  (cytosol)

7. Tetrahydrodipicolinate succinylase (THDPS), EC 2.3.1.117
   H2O + Succinyl-CoA + 2,3,4,5-Tetrahydrodipicolinate => CoA + N-Succinyl-2-L-amino-6-oxoheptanedioate  (cytosol)

Genes: WP_078692777.1, WP_078692961.1, WP_078692826.1, WP_078694376.1, WP_078692829.1, WP_078693588.1